1,4-dihydroxy-2-naphthoate biosynthesis in Paenimyroides baculatum

Class: Quinol/quinone metabolism. Proteins placed by automatic annotation (unreviewed entries).

Sub-pathway: 1,4-dihydroxy-2-naphthoate from chorismate
Step 2 of 7: 2-succinyl-5-enolpyruvyl-6-hydroxy-3-cyclohexene-1-carboxylic-acid synthase (EC 2.2.1.9). Genes: menD (F0460_03185, A0A5M6CXN6)
  isochorismate + 2-oxoglutarate + H(+) = 5-enolpyruvoyl-6-hydroxy-2-succinyl-cyclohex-3-ene-1-carboxylate + CO2 [RHEA:25593]
Step 6 of 7: 1,4-dihydroxy-2-naphthoyl-CoA synthase (EC 4.1.3.36). Genes: menB (F0460_02820, A0A5M6CXI2)
  2-succinylbenzoyl-CoA + H(+) = 1,4-dihydroxy-2-naphthoyl-CoA + H2O [RHEA:26562]
